One subsystem of EMBL GEMs Actinobacillus succinogenes 130Z, a genome-scale metabolic model of Actinobacillus succinogenes 130Z: 3 reactions and 2 genes.
The model file names no subsystems; reactions are grouped by the subsystem or pathway that their identifiers have in BiGG, VMH, KEGG or MetaCyc, so a group may be only a fragment of its pathway.

1. D-galactarte transport via proton symport, reversible
   D-Galactarate [extracellular space] + H+ [extracellular space] <=> D-Galactarate [cytosol] + H+ [cytosol]
   Genes: WP_012073315.1

2. D-glucarate transport via proton symport, reversible
   D-Glucarate [extracellular space] + H+ [extracellular space] <=> D-Glucarate [cytosol] + H+ [cytosol]
   Genes: WP_012073315.1

3. 3-phenylpropionate transport via proton symport, reversible
   H+ [extracellular space] + Phenylpropanoate [extracellular space] <=> H+ [cytosol] + Phenylpropanoate [cytosol]
   Genes: WP_012073494.1

Subsystem: Putative Transporters